Protein glycosylation in Streptomyces coelicoflavus

Class: Protein modification. Proteins placed by automatic annotation (unreviewed entries).

Other members. Genes: G3I46_06640 (A0A6N9UEZ1)
